A KEGG organism pathway
Organism: Gordonia abscondita MP11Mi
Projected from a reference pathway through KEGG orthologs, so not all of it need apply to this organism.
Only part of this genome's gene assignments is listed here.

[Reactions]
* Propanoyl-CoA => (S)-Methylmalonyl-CoA. ATP + Propanoyl-CoA + HCO3- <=> ADP + Orthophosphate + (S)-Methylmalonyl-CoA (R01859, EC 6.4.1.3). Catalysed by acetyl-CoA/propionyl-CoA carboxylase carboxyl transferase subunit: accD6 (MP11Mi_27550); propionyl-CoA/long-chain acyl-CoA carboxylase carboxyl transferase subunit: accD5_1 (MP11Mi_02400).
* (R)-Methylmalonyl-CoA <=> Succinyl-CoA (R00833, EC 5.4.99.2). Catalysed by methylmalonyl-CoA mutase: mutB (MP11Mi_32380).
* Hydrogen peroxide => Oxygen. 2 Hydrogen peroxide <=> Oxygen + 2 H2O (R00009, EC 1.11.1.6). Catalysed by catalase: katA (MP11Mi_12150).
* Glycine => Ammonia. Glycine + Tetrahydrofolate + NAD+ <=> 5,10-Methylenetetrahydrofolate + Ammonia + CO2 + NADH + H+ (R01221, EC 1.4.1.27). Catalysed by dihydrolipoyl dehydrogenase: lpdC (MP11Mi_18330); glycine cleavage system T protein (aminomethyltransferase): gcvT (MP11Mi_27960).
* Isocitrate => Glyoxylate. Isocitrate <=> Succinate + Glyoxylate (R00479, EC 4.1.3.1). Catalysed by isocitrate/methylisocitrate lyase: aceA (MP11Mi_18440).
* Acetate => Acetyl-CoA. ATP + Acetate + CoA <=> AMP + Diphosphate + Acetyl-CoA (R00235, EC 6.2.1.1). Catalysed by acetyl-CoA synthetase: acsA_2 (MP11Mi_16930), acsA_5 (MP11Mi_30180).
* N-Formylderivatives => Formate. 10-Formyltetrahydrofolate + H2O <=> Formate + Tetrahydrofolate (R00944, EC 3.5.1.10). Catalysed by formyltetrahydrofolate deformylase: purU (MP11Mi_18600).

This pathway is Glyoxylate and dicarboxylate metabolism - Gordonia abscondita MP11Mi.
KEGG pathway gabs00630
Class: Metabolism > Carbohydrate metabolism
